A KEGG organism pathway
Organism: Oecophyllibacter saccharovorans (Prokaryotes > Bacteria > Alphaproteobacteria > Oecophyllibacter)
The steps and any description are KEGG's general ones. This genome's genes are matched to them by orthology.
Only part of this genome's gene assignments is listed here.

[Reactions]
1D-myo-Inositol 3-phosphate => myo-Inositol. 1D-myo-Inositol 3-phosphate + H2O <=> myo-Inositol + Orthophosphate (R01187, EC 3.1.3.25). Catalysed by myo-inositol-1(or 4)-monophosphatase: E3E11_01285.
Inositol 1-phosphate => myo-Inositol. Inositol 1-phosphate + H2O <=> myo-Inositol + Orthophosphate (R01185, EC 3.1.3.25). Catalysed by myo-inositol-1(or 4)-monophosphatase: E3E11_01285.
Glycerone phosphate => D-Glyceraldehyde 3-phosphate. D-Glyceraldehyde 3-phosphate <=> Glycerone phosphate (R01015, EC 5.3.1.1). Catalysed by triosephosphate isomerase (TIM): tpiA (E3E11_07865).
myo-Inositol 4-phosphate => myo-Inositol. myo-Inositol 4-phosphate + H2O <=> myo-Inositol + Orthophosphate (R01186, EC 3.1.3.25). Catalysed by myo-inositol-1(or 4)-monophosphatase: E3E11_01285.

The pathway described above: Inositol phosphate metabolism - Oecophyllibacter saccharovorans
KEGG pathway neh00562
Class: Metabolism > Carbohydrate metabolism
